L-proline degradation into L-glutamate in Burkholderia thailandensis E264

Class: Amino-acid degradation. Proteins placed by automatic annotation (unreviewed entries).

Sub-pathway: L-glutamate from L-proline
Step 2 of 2: L-glutamate gamma-semialdehyde dehydrogenase (EC 1.2.1.88); proline dehydrogenase (EC 1.5.5.2). Genes: BTH_I3301 (Q2STF6)
  L-glutamate 5-semialdehyde + NAD(+) + H2O = L-glutamate + NADH + 2 H(+) [RHEA:30235]
  L-proline + a quinone = (S)-1-pyrroline-5-carboxylate + a quinol + H(+) [RHEA:23784]
